GMP biosynthesis in Pseudokineococcus lusitanus

Class: Purine metabolism. Proteins placed by automatic annotation (unreviewed entries).

Sub-pathway: GMP from XMP (L-Gln route)
Step 1 of 1: GMP synthase (glutamine-hydrolyzing) (EC 6.3.5.2). Genes: guaA (EDC03_1753, A0A3N1HKV6)
  XMP + L-glutamine + ATP + H2O = GMP + L-glutamate + AMP + diphosphate + 2 H(+) [RHEA:11680]
